Fatty acid beta-oxidation in Kribbella antibiotica

Class: Lipid metabolism. Proteins placed by automatic annotation (unreviewed entries).

Member: 3-hydroxyacyl-CoA dehydrogenase (EC 1.1.1.35). Genes: E1263_32705 (A0A4R4YVP0), E1263_36600 (A0A4V6PDU4)
  a (3S)-3-hydroxyacyl-CoA + NAD(+) = a 3-oxoacyl-CoA + NADH + H(+) [RHEA:22432]
